# Nonribosomal peptide structures - Xenorhabdus griffiniae
KEGG pathway xgr01054
Organism: Xenorhabdus griffiniae (Prokaryotes > Bacteria > Enterobacteria > Xenorhabdus)
The steps and any description are KEGG's general ones. This genome's genes are matched to them by orthology.
Only part of this genome's gene assignments is listed here.
Class: Metabolism > Metabolism of terpenoids and polyketides

## Genes
QL128_02810: microcystin synthetase protein McyC [K16132]
